# D-Amino acid metabolism - Nocardia seriolae
KEGG pathway nsr00470
Organism: Nocardia seriolae (Prokaryotes > Bacteria > Actinomycetota > Nocardia)
Projected from a reference pathway through KEGG orthologs, so not all of it need apply to this organism.
Class: Metabolism > Metabolism of other amino acids

## Reactions
* L-Alanine <=> D-Alanine (R00401, EC 5.1.1.1). Catalysed by alanine racemase: NS506_07452.
* D-Alanine => D-Alanyl-D-alanine. ATP + 2 D-Alanine <=> ADP + Orthophosphate + D-Alanyl-D-alanine (R01150, EC 6.3.2.4). Catalysed by D-alanine-D-alanine ligase: NS506_06548.
* D-Glutamine => D-Glutamate. D-Glutamine + H2O <=> D-Glutamate + Ammonia (R01579, EC 3.5.1.2). Catalysed by glutaminase: glsA (NS506_05846); phosphoribosylformylglycinamidine synthase subunit PurQ / glutaminase: NS506_01362.
* D-Glutamate => UDP-N-acetylmuramoyl-L-alanyl-D-glutamate. ATP + UDP-N-acetylmuramoyl-L-alanine + D-Glutamate <=> ADP + Orthophosphate + UDP-N-acetylmuramoyl-L-alanyl-D-glutamate (R02783, EC 6.3.2.9). Catalysed by UDP-N-acetylmuramoylalanine--D-glutamate ligase: murD (NS506_03353).
* L-Glutamate <=> D-Glutamate (R00260, EC 5.1.1.3). Catalysed by glutamate racemase: NS506_07844.
* D-Cysteine => Pyruvate. D-Cysteine + H2O <=> Hydrogen sulfide + Ammonia + Pyruvate (R01874, EC 4.4.1.15). Catalysed by D-cysteine desulfhydrase: dcyD (NS506_05485).
* LL-2,6-Diaminoheptanedioate <=> meso-2,6-Diaminoheptanedioate (R02735, EC 5.1.1.7). Catalysed by diaminopimelate epimerase: dapF (NS506_06086).
* meso-2,6-Diaminoheptanedioate => L-Lysine. meso-2,6-Diaminoheptanedioate <=> L-Lysine + CO2 (R00451, EC 4.1.1.20). Catalysed by diaminopimelate decarboxylase: NS506_04797, NS506_07215, NS506_02213, lysA (NS506_01688), NS506_07020.
